Organism: Actinidia chinensis var. chinensis. Proteins placed by automatic annotation (unreviewed entries).

Other members. Genes: CEY00_Acc12472 (A0A2R6QZI9), CEY00_Acc10108 (A0A2R6R4Y0), CEY00_Acc07941 (A0A2R6RE00), CEY00_Acc05388 (A0A2R6RJ34), CEY00_Acc04331 (A0A2R6RV92), CEY00_Acc00743 (A0A2R6S1S7)

Pathway: 1-deoxy-D-xylulose 5-phosphate biosynthesis (metabolic intermediate biosynthesis) in Actinidia chinensis var. chinensis.
